# Protein homeostasis > ubiquitin-proteasome system > membrane-associated protein degradation

Organism: Selaginella moellendorffii
Source: MapMan bin assignment (PLAZA 5.0)

Protein homeostasis > ubiquitin-proteasome system > membrane-associated protein degradation > CDC48-NPL4-UFD1 chaperone complex (6):
SMO011G0024 SMO118G0023 SMO119G0062 SMO147G0197 SMO169G0030 SMO367G0177

Protein homeostasis > ubiquitin-proteasome system > membrane-associated protein degradation > ER-associated protein degradation (ERAD) (20):
- SMO116G0192
- SMO116G0390
- SMO118G0385
- SMO146G0209
- SMO174G0227
- SMO199G0125
- SMO228G0037
- SMO343G0028
- SMO353G0381
- SMO356G0134
- SMO356G0406
- SMO356G0714
- SMO358G0085
- SMO358G0278
- SMO364G0855
- SMO367G0028
- SMO367G0055
- SMO367G0213
- SMO367G0934
- SMO367G1212

Protein homeostasis > ubiquitin-proteasome system > membrane-associated protein degradation > chloroplast-associated protein degradation (CHLORAD) (1):
SMO116G0196

Protein homeostasis > ubiquitin-proteasome system > membrane-associated protein degradation > lipid droplet-associated protein degradation (LDAD) (1):
SMO367G0520

Identifier: 19.2.4
Parent bin: Protein homeostasis > ubiquitin-proteasome system
Child terms with annotated genes: Protein homeostasis > ubiquitin-proteasome system > membrane-associated protein degradation > CDC48-NPL4-UFD1 chaperone complex (6); Protein homeostasis > ubiquitin-proteasome system > membrane-associated protein degradation > ER-associated protein degradation (ERAD) (20); Protein homeostasis > ubiquitin-proteasome system > membrane-associated protein degradation > chloroplast-associated protein degradation (CHLORAD) (1); Protein homeostasis > ubiquitin-proteasome system > membrane-associated protein degradation > lipid droplet-associated protein degradation (LDAD) (1)
